ASXL3: predicted functional interactions
Reactome functional interaction network. Organism: Homo sapiens.

- ASXL3 has a predicted functional interaction (classifier score) with BARX2 (0.88), CASZ1 (0.90), EEF1D (0.91), FOXK2 (0.92), HOXD12 (0.88), KMT2C (0.91), SCMH1 (0.90), SSX3 (0.89), ZNF14 (0.90), ZNF154 (0.90), ZNF157 (0.90), ZNF160 (0.90), ZNF169 (0.90), ZNF248 (0.90), ZNF467 (0.90), ZNF473 (0.93), ZNF484 (0.90), ZNF71 (0.90).